Organism: Nicotiana sylvestris
Source: PlantRegMap

Genes with the motif in their promoter (555):
LOC104244375, LOC104224313, LOC104216240, LOC104225810, LOC104241619, LOC104249614, LOC104221580, LOC104246572, LOC104214071, LOC104211308, LOC104212536, LOC104233586, LOC104233564, LOC104231906, LOC104224191, LOC104216813, LOC104224057, LOC104241692, LOC104227519, LOC104244600, LOC104226341, LOC104247230, LOC104245128, LOC104214652, LOC104232819,
LOC104238665, LOC104233495, LOC104222984, LOC104235570, LOC104214889, LOC104219324, LOC104215913, LOC104227729, LOC104220988, LOC104235779, LOC104242789, LOC104214422, LOC104238417, LOC104234443, LOC104212285, LOC104231414, LOC104215772, LOC104211817, LOC104214462, LOC104230827, LOC104214396, LOC104222191, LOC104223214, LOC104223212, LOC104228068,
LOC104245442, LOC104219597, LOC104237385, LOC104245745, LOC104231343, LOC104246959, LOC104236205, LOC104223186, LOC104222809, LOC104215915, LOC104245408, LOC104242948, LOC104230041, LOC104215894, LOC104244793, LOC104216930, LOC104226651, LOC104228428, LOC104214465, LOC104211628, LOC104228896, LOC104218463, LOC104247131, LOC104233123, LOC104217843,
LOC104214117, LOC104214160, LOC104226736, LOC104227422, LOC104245666, LOC104227048, LOC104239138, LOC104223616, LOC104243236, LOC104221278, LOC104232695, LOC104235068, LOC104233831, LOC104233893, LOC104212130, LOC104226830, LOC104243870, LOC104249373, LOC104235531, TRNAE-CUC, LOC104211908, LOC104210968, LOC104235613, LOC104235783, LOC104234799,
LOC104247266, LOC104230292, LOC104210973, LOC104214460, LOC104243512, LOC104235534, LOC104213251, LOC104228108, LOC104223851, LOC104240080, LOC104231590, LOC104222999, LOC104228007, LOC104245298, LOC104241148, LOC104242728, LOC104245029, TRNAR-ACG, LOC104233601, LOC104237461, LOC104237364, LOC104235615, LOC104248956, LOC104218922, LOC104213469,
LOC104245083, LOC104218500, LOC104217145, LOC104235243, LOC104215741, LOC104213154, LOC104242428, LOC104247009, LOC104242761, LOC104231498, LOC104242846, LOC104222887, LOC104230480, LOC104242375, LOC104213337, LOC104226074, LOC104249762, LOC104230277, LOC104218654, LOC104235872, LOC104210904, LOC104224111, LOC104231699, LOC104248501, LOC104216034,
LOC104226203, LOC104241704, LOC104225089, LOC104225371, LOC104219641, LOC104230622, LOC104222928, LOC104247761, LOC104216337, LOC104214468, LOC104241616, LOC104220831, LOC104244688, LOC104212509, LOC104250194, LOC104246784, LOC104239090, LOC104235351, LOC104217819, LOC104239170, LOC104215180, LOC104236542, LOC104239631, LOC104220218, LOC104233082,
LOC104243912, LOC104231410, LOC104238255, LOC104238761, LOC104223229, LOC104242144, LOC104244710, LOC104216119, LOC104240692, LOC104241280, LOC104233251, LOC104229486, LOC104248717, LOC104248764, LOC104230075, LOC104236415, LOC104219663, LOC104219820, LOC104245782, LOC104224265, LOC104225103, LOC104210982, LOC104213625, LOC104219396, LOC104215075,
LOC104227390, LOC104240013, LOC104210355, LOC104210600, LOC104247619, LOC104228809, LOC104223849, LOC104247553, LOC104216036, LOC104225465, LOC104220757, LOC104210001, LOC104232263, LOC104234454, LOC104210663, LOC104239858, LOC104214322, LOC104212320, LOC104236335, LOC104246098, LOC104248298, LOC104240999, LOC104232750, LOC104230404, LOC104213211,
LOC104231227, LOC104244755, LOC104218224, LOC104212929, LOC104217351, LOC104230255, LOC104224598, LOC104211426, LOC104246485, LOC104214984, LOC104248486, LOC104225784, LOC104238753, LOC104210879, LOC104249338, LOC104211802, LOC104212246, LOC104230732, LOC104240084, LOC104247011, LOC104245861, LOC104244090, LOC104214461, LOC104238242, LOC104213091,
LOC104215474, LOC104232856, LOC104212548, LOC104249726, LOC104231261, LOC104240177, LOC104225532, LOC104216802, LOC104246089, LOC104221841, LOC104236226, LOC104237889, LOC104215841, LOC104238954, LOC104245959, LOC104236158, LOC104244690, LOC104246716, LOC104219901, LOC104235294, LOC104246499, LOC104234413, LOC104239733, LOC104237827, LOC104235275,
LOC104237984, LOC104217585, LOC104249530, LOC104233655, LOC104234575, LOC104227374, LOC104237099, LOC104221501, LOC104217556, LOC104239720, LOC104217518, LOC104240817, LOC104221249, LOC104226302, LOC104246507, LOC104221908, LOC104233345, LOC104210097, LOC104233436, LOC104225269, LOC104224760, LOC104249313, LOC104242515, LOC104220866, LOC104232288,
LOC104219541, trnR, LOC104232743, LOC104244348, LOC104217702, LOC104222966, LOC104218546, LOC104236834, LOC104232356, LOC104244198, LOC104249134, LOC104250138, LOC104234932, LOC104234035, LOC104241003, LOC104243446, LOC104227782, LOC104249065, LOC104249399, LOC104235743, TRNAH-AUG, LOC104227068, LOC104211720, LOC104219110, LOC104244707,
LOC104225949, LOC104237486, LOC104249352, LOC104230473, LOC104240387, LOC104238275, LOC104233388, LOC104212767, LOC104223194, LOC104224208, LOC104225410, LOC104214296, LOC104214955, LOC104225981, LOC104211184, LOC104214383, LOC104247068, LOC104243807, LOC104215878, LOC104238247, LOC104226908, LOC104227409, LOC104245452, LOC104228842, LOC104225238,
LOC104211975, LOC104221920, LOC104246388, LOC104213468, LOC104213733, LOC104233550, LOC104220510, LOC104226797, LOC104216919, LOC104232067, LOC104229388, LOC104231709, LOC104226788, LOC104215401, LOC104216745, LOC104245671, LOC104220946, LOC104243306, LOC104249012, LOC104211353, LOC104219202, LOC104249552, LOC104246534, LOC104213478, LOC104216323,
LOC104234042, LOC104236580, LOC104213742, LOC104247623, LOC104233828, LOC104235975, LOC104236676, LOC104233305, LOC104220235, LOC104239967, LOC104232509, LOC104214999, LOC104220323, LOC104226697, LOC104245635, LOC104225863, LOC104218947, LOC104236513, LOC104231630, LOC104245318, LOC104238659, LOC104239134, LOC104237436, LOC104245246, LOC104220423,
LOC104247654, LOC104213783, LOC104221724, LOC104244615, LOC104246082, LOC104249719, LOC104222671, LOC104240203, LOC104226402, LOC104237691, LOC104248398, LOC104249929, LOC104231447, LOC104249332, LOC104241030, LOC104211323, LOC104234335, LOC104233013, LOC104223617, LOC104210422, LOC104222363, LOC104248556, LOC104217004, LOC104221321, LOC104235077,
LOC104236629, LOC104227938, LOC104226394, LOC104226281, LOC104229345, LOC104243015, LOC104219795, LOC104231791, LOC104221332, LOC104214039, LOC104224081, LOC104229721, LOC104215738, LOC104229200, LOC104247136, LOC104223157, LOC104211269, LOC104219250, LOC104215343, LOC104249987, LOC104230794, LOC104212249, LOC104218683, LOC104235644, LOC104239113,
LOC104216888, LOC104212468, LOC104215117, LOC104215218, LOC104211302, LOC104228273, LOC104212319, LOC104217881, LOC104228956, LOC104231229, LOC104212226, LOC104248047, LOC104240113, LOC104235646, LOC104249786, LOC104212215, LOC104244596, LOC104240254, LOC104239047, LOC104210558, LOC104232600, LOC104212935, LOC104222915, LOC104249425, LOC104226838,
LOC104219446, LOC104217763, LOC104236245, LOC104224036, LOC104235520, LOC104238490, LOC104236022, LOC104217610, LOC104224901, LOC104226067, LOC104228064, LOC104218447, LOC104243762, LOC104248288, LOC104216943, LOC104249481, LOC104218083, LOC104249761, LOC104211370, LOC104210975, LOC104239979, LOC104218499, LOC104214458, LOC104234693, LOC104235300,
LOC104235249, LOC104236563, LOC104234987, LOC104212471, LOC104223911, LOC104222036, LOC104236195, LOC104245438, LOC104237865, LOC104220214, LOC104220188, LOC104221807, LOC104239408, LOC104227819, TRNAC-GCA, LOC104216035, LOC104244843, LOC104226314, LOC104219076, LOC104231357, LOC104239209, LOC104225020, LOC104217213, LOC104227713, LOC104211369,
LOC104236939, LOC104241904, LOC104216820, LOC104243399, LOC104231731, LOC104215920, LOC104216818, LOC104221221, LOC104240908, LOC104233250, LOC104211137, LOC104247026, LOC104228677, LOC104241590, LOC104216020, LOC104221496, LOC104212750, LOC104216788, LOC104238831, LOC104233960, LOC104211555, LOC104210262, LOC104213759, LOC104216988, LOC104225648,
LOC104211715, LOC104224914, LOC104217563, LOC104238029, LOC104223383

Regulon: LOC104239531 targets
